A KEGG organism pathway
Organism: Rattus norvegicus (rat) (Eukaryotes > Animals > Mammals > Rodents)
Projected from a reference pathway through KEGG orthologs, so not all of it need apply to this organism.

## Reactions
- L-Tyrosine => L-Tyrosyl-tRNA(Tyr). ATP + L-Tyrosine + tRNA(Tyr) <=> AMP + Diphosphate + L-Tyrosyl-tRNA(Tyr) (R02918, EC 6.1.1.1). Catalysed by tyrosyl-tRNA synthetase: Yars2 (287924), Yars1 (313047).
- L-Alanine => L-Alanyl-tRNA. ATP + L-Alanine + tRNA(Ala) <=> AMP + Diphosphate + L-Alanyl-tRNA (R03038, EC 6.1.1.7). Catalysed by alanyl-tRNA synthetase: Aars1 (292023), Aars2 (301254).
- L-Arginine => L-Arginyl-tRNA(Arg). ATP + L-Arginine + tRNA(Arg) <=> AMP + Diphosphate + L-Arginyl-tRNA(Arg) (R03646, EC 6.1.1.19). Catalysed by arginyl-tRNA synthetase: Rars1 (287191), Rars2 (297969).
- L-Asparagine => L-Asparaginyl-tRNA(Asn). ATP + L-Asparagine + tRNA(Asn) <=> AMP + Diphosphate + L-Asparaginyl-tRNA(Asn) (R03648, EC 6.1.1.22). Catalysed by asparaginyl-tRNA synthetase: Nars1 (291556), Nars2 (293128).
- L-Asparaginyl-tRNA(Asn) => L-Aspartyl-tRNA(Asn). L-Asparaginyl-tRNA(Asn) + L-Glutamate + Orthophosphate + ADP <=> L-Aspartyl-tRNA(Asn) + L-Glutamine + ATP + H2O (R04212, EC 6.3.5.6). Catalysed by aspartyl-tRNA(Asn)/glutamyl-tRNA(Gln) amidotransferase subunit A: Qrsl1 (309911); aspartyl-tRNA(Asn)/glutamyl-tRNA(Gln) amidotransferase subunit B: Gatb (361974); aspartyl-tRNA(Asn)/glutamyl-tRNA(Gln) amidotransferase subunit C: Gatc (360821).
- L-Cysteine => L-Cysteinyl-tRNA(Cys). ATP + L-Cysteine + tRNA(Cys) <=> AMP + Diphosphate + L-Cysteinyl-tRNA(Cys) (R03650, EC 6.1.1.16). Catalysed by cysteinyl-tRNA synthetase: Cars2 (361184), Cars1 (293638).
- L-Glutamine => Glutaminyl-tRNA. ATP + L-Glutamine + tRNA(Gln) <=> AMP + Diphosphate + Glutaminyl-tRNA (R03652, EC 6.1.1.18). Catalysed by glutaminyl-tRNA synthetase: Qars1 (290868).
- Glutaminyl-tRNA => L-Glutamyl-tRNA(Gln). Glutaminyl-tRNA + L-Glutamate + Orthophosphate + ADP <=> L-Glutamyl-tRNA(Gln) + L-Glutamine + ATP + H2O (R03905, EC 6.3.5.7). Catalysed by aspartyl-tRNA(Asn)/glutamyl-tRNA(Gln) amidotransferase subunit A: Qrsl1; aspartyl-tRNA(Asn)/glutamyl-tRNA(Gln) amidotransferase subunit B: Gatb; aspartyl-tRNA(Asn)/glutamyl-tRNA(Gln) amidotransferase subunit C: Gatc.
- Glycine => Glycyl-tRNA(Gly). ATP + Glycine + tRNA(Gly) <=> AMP + Diphosphate + Glycyl-tRNA(Gly) (R03654, EC 6.1.1.14). Catalysed by glycyl-tRNA synthetase: Gars1 (297113).
- L-Histidine => L-Histidyl-tRNA(His). ATP + L-Histidine + tRNA(His) <=> AMP + Diphosphate + L-Histidyl-tRNA(His) (R03655, EC 6.1.1.21). Catalysed by histidyl-tRNA synthetase: Hars2 (307491), Hars1 (307492).
- L-Isoleucine => L-Isoleucyl-tRNA(Ile). ATP + L-Isoleucine + tRNA(Ile) <=> AMP + Diphosphate + L-Isoleucyl-tRNA(Ile) (R03656, EC 6.1.1.5). Catalysed by isoleucyl-tRNA synthetase: Iars1 (306804), Iars2 (364070).
- L-Leucine => L-Leucyl-tRNA. ATP + L-Leucine + tRNA(Leu) <=> AMP + Diphosphate + L-Leucyl-tRNA (R03657, EC 6.1.1.4). Catalysed by leucyl-tRNA synthetase: Lars2 (363172), Lars1 (291624).
- L-Lysine => L-Lysyl-tRNA. ATP + L-Lysine + tRNA(Lys) <=> AMP + Diphosphate + L-Lysyl-tRNA (R03658, EC 6.1.1.6). Catalysed by lysyl-tRNA synthetase, class II: Kars1 (292028).
- L-Methionine => L-Methionyl-tRNA. ATP + L-Methionine + tRNA(Met) <=> AMP + Diphosphate + L-Methionyl-tRNA (R03659, EC 6.1.1.10). Catalysed by methionyl-tRNA synthetase: Mars1 (299851), Mars2 (100911305).
- L-Methionyl-tRNA + 10-Formyltetrahydrofolate <=> Tetrahydrofolate + N-Formylmethionyl-tRNA (R03940, EC 2.1.2.9). Catalysed by methionyl-tRNA formyltransferase: Mtfmt (315763).
- L-Phenylalanine => L-Phenylalanyl-tRNA(Phe). ATP + L-Phenylalanine + tRNA(Phe) <=> AMP + Diphosphate + L-Phenylalanyl-tRNA(Phe) (R03660, EC 6.1.1.20). Catalysed by phenylalanyl-tRNA synthetase alpha chain: Fars2 (306879), Farsa (288917); phenylalanyl-tRNA synthetase beta chain: Farsb (301544).
- L-Proline => L-Prolyl-tRNA(Pro). ATP + L-Proline + tRNA(Pro) <=> AMP + Diphosphate + L-Prolyl-tRNA(Pro) (R03661, EC 6.1.1.15). Catalysed by prolyl-tRNA synthetase: Pars2 (313429); bifunctional glutamyl/prolyl-tRNA synthetase: Eprs1 (289352).
- L-Serine => L-Seryl-tRNA(Ser). ATP + L-Serine + tRNA(Ser) <=> AMP + Diphosphate + L-Seryl-tRNA(Ser) (R03662, EC 6.1.1.11). Catalysed by seryl-tRNA synthetase: Sars1 (266975), Sars2 (292759).
- L-Threonine => L-Threonyl-tRNA(Thr). ATP + L-Threonine + tRNA(Thr) <=> AMP + Diphosphate + L-Threonyl-tRNA(Thr) (R03663, EC 6.1.1.3). Catalysed by threonyl-tRNA synthetase: Tars1 (294810), Tars3 (308701), Tars2 (310672).
- L-Tryptophan => L-Tryptophanyl-tRNA(Trp). ATP + L-Tryptophan + tRNA(Trp) <=> AMP + Diphosphate + L-Tryptophanyl-tRNA(Trp) (R03664, EC 6.1.1.2). Catalysed by tryptophanyl-tRNA synthetase: Wars1 (314442), Wars2 (690654).
- L-Valine => L-Valyl-tRNA(Val). ATP + L-Valine + tRNA(Val) <=> AMP + Diphosphate + L-Valyl-tRNA(Val) (R03665, EC 6.1.1.9). Catalysed by valyl-tRNA synthetase: Vars1 (25009), Vars2 (309596).
- L-Aspartate => L-Aspartyl-tRNA(Asp). tRNA(Asp) + L-Aspartate + ATP <=> L-Aspartyl-tRNA(Asp) + Diphosphate + AMP (R05577, EC 6.1.1.12). Catalysed by aspartyl-tRNA synthetase: Dars2 (304919); aspartyl-tRNA synthetase: Dars1 (116483).
- L-Glutamate => L-Glutamyl-tRNA(Glu). tRNA(Glu) + L-Glutamate + ATP <=> L-Glutamyl-tRNA(Glu) + Diphosphate + AMP (R05578, EC 6.1.1.17). Catalysed by glutamyl-tRNA synthetase: Ears2 (361641), Ears2l1 (685245); bifunctional glutamyl/prolyl-tRNA synthetase: Eprs1.
- L-Serine => L-Seryl-tRNA(Sec). ATP + L-Serine + tRNA(Sec) <=> AMP + Diphosphate + L-Seryl-tRNA(Sec) (R08218, EC 6.1.1.11). Catalysed by seryl-tRNA synthetase: Sars1, Sars2.
- L-Seryl-tRNA(Sec) => O-Phosphoseryl-tRNA(Sec). L-Seryl-tRNA(Sec) + ATP <=> O-Phosphoseryl-tRNA(Sec) + ADP (R08223, EC 2.7.1.164). Catalysed by O-phosphoseryl-tRNA(Sec) kinase: Pstk (361661).
- O-Phosphoseryl-tRNA(Sec) => L-Selenocysteinyl-tRNA(Sec). O-Phosphoseryl-tRNA(Sec) + Selenophosphoric acid + H2O <=> L-Selenocysteinyl-tRNA(Sec) + 2 Orthophosphate (R08224, EC 2.9.1.2). Catalysed by O-phospho-L-seryl-tRNASec:L-selenocysteinyl-tRNA synthase: Sepsecs (679383).

## Other genes on the map
- Trna (170609): tRNA-Ala [K14218]
- Trnr (170616): tRNA-Arg [K14219]
- Trnn (170610): tRNA-Asn [K14220]
- Trnd (170614): tRNA-Asp [K14221]
- Trnc (170611): tRNA-Cys [K14222]
- Trnq (170606): tRNA-Gln [K14223]
- Trne (170619): tRNA-Glu [K14224]
- Trng (359816): tRNA-Gly [K14225]
- Trnh (170618): tRNA-His [K14226]
- Trni (170605): tRNA-Ile [K14227]
- Trnl2 (359842): tRNA-Leu [K14228]
- Trnl1 (170604): tRNA-Leu [K14228]
- Trnk (170615): tRNA-Lys [K14229]
- Trnm (170607): tRNA-Met [K14230]
- Trnf (170599): tRNA-Phe [K14231]
- Trnp (170621): tRNA-Pro [K14232]
- Trns2 (359843): tRNA-Ser [K14233]
- Trns1 (170613): tRNA-Ser [K14233]
- Trnt (170620): tRNA-Thr [K14234]
- Trnw (170608): tRNA-Trp [K14235]
- Trny (170612): tRNA-Tyr [K14236]
- Trnv (170601): tRNA-Val [K14237]

The pathway described above: Aminoacyl-tRNA biosynthesis - Rattus norvegicus (rat)
KEGG pathway rno00970
Class: Genetic Information Processing > Translation
